# Protein modification > glycosylation > N-linked glycosylation > complex N-glycan maturation > class-I glucosidase I

Organism: Salvia bowleyana
Source: MapMan bin assignment (PLAZA 5.0)

Genes assigned to this bin (1):
- SalBow2G2696

Identifier: 18.1.1.6.1
Parent bin: Protein modification > glycosylation > N-linked glycosylation > complex N-glycan maturation
